Receptor: TGFBR3
Organism: Equus caballus

Ligands in cell-cell communication lists:
FGF2: listed by ConnectomeDB2025; inferred from the human pair; PMID 24216509
INHA (Inhibin alpha chain): listed by ConnectomeDB2025; inferred from the human pair; PMID 12493742
INHBA (Inhibin beta A chain): listed by ConnectomeDB2025; inferred from the human pair; PMID 10746731
INHBB: listed by ConnectomeDB2025; inferred from the human pair; PMID 10746731
TGFB1 (Transforming growth factor beta-1 proprotein): listed by ConnectomeDB2025; inferred from the human pair; PMID 11382746, 19842711
TGFB2: listed by ConnectomeDB2025; inferred from the human pair; PMID 19842711
TGFB3: listed by ConnectomeDB2025; inferred from the human pair; PMID 19842711